Organism: Pisum sativum
Source: MapMan bin assignment (PLAZA 5.0)

Genes assigned to this bin (10):
Psat0s1560g0040, Psat0s1560g0080, Psat1g085080, Psat3g005640, Psat3g005680, Psat3g006280, Psat6g065400, Psat6g141480, Psat6g141520, Psat7g240920

MapMan bin: Cell wall organisation > cutin and suberin > cutin polyester biosynthesis > cutin synthase (CD)
Identifier: 21.9.5.2
Parent bin: Cell wall organisation > cutin and suberin > cutin polyester biosynthesis
